Selenocysteinyl-tRNA(Sec) biosynthesis in Modestobacter versicolor

Class: Aminoacyl-tRNA biosynthesis. Proteins placed by automatic annotation (unreviewed entries).

Sub-pathway: L-seryl-tRNA(Sec) from L-serine and tRNA(Sec)
Step 1 of 1: serine--tRNA ligase (EC 6.1.1.11). Genes: serS (DMO24_15625, A0A323VB07)
  tRNA(Ser) + L-serine + ATP = L-seryl-tRNA(Ser) + AMP + diphosphate + H(+) [RHEA:12292]
  tRNA(Sec) + L-serine + ATP = L-seryl-tRNA(Sec) + AMP + diphosphate + H(+) [RHEA:42580]

Sub-pathway: selenocysteinyl-tRNA(Sec) from L-seryl-tRNA(Sec) (bacterial route)
Step 1 of 1: L-seryl-tRNA(Sec) selenium transferase (EC 2.9.1.1). Genes: selA (DMO24_13555, A0A323V7R8)
  L-seryl-tRNA(Sec) + selenophosphate + H(+) = L-selenocysteinyl-tRNA(Sec) + phosphate [RHEA:22728]
